A KEGG organism pathway
Organism: Capnocytophaga canis (Prokaryotes > Bacteria > Bacteroidota > Capnocytophaga)
Genes are placed on KEGG's reference pathway by orthology. The organism may not use every step.
Only part of this genome's gene assignments is listed here.

Reactions
* Enzyme N6-(dihydrolipoyl)lysine => Enzyme N6-(lipoyl)lysine. Enzyme N6-(dihydrolipoyl)lysine + NAD+ <=> Enzyme N6-(lipoyl)lysine + NADH + H+ (R07618, EC 1.8.1.4). Catalysed by dihydrolipoyl dehydrogenase: lpdA (ACF3OB_09795), lpdA (ACF3OB_10555).

Name of this pathway: Lysine degradation - Capnocytophaga canis
KEGG pathway cacs00310
Class: Metabolism > Amino acid metabolism
